Organism: Natrialba aegyptia DSM 13077. Proteins placed by automatic annotation (unreviewed entries).

Sub-pathway: AMP from ADP
Step 1 of 1: adenylate kinase (EC 2.7.4.3). Genes: adk (C480_16115, M0B0Q1)
  AMP + ATP = 2 ADP [RHEA:12973]

Pathway: AMP biosynthesis via salvage pathway (purine metabolism) in Natrialba aegyptia DSM 13077.
